# Vesicle trafficking > post-Golgi trafficking > vesicle tethering > GARP/EARP complexes > EARP-specific component Syndetin-like

Organism: Fragaria vesca
Source: MapMan bin assignment (PLAZA 5.0)

Genes assigned to this bin (1):
- FvH4_3g30380

Identifier: 22.3.4.8.5
Parent bin: Vesicle trafficking > post-Golgi trafficking > vesicle tethering > GARP/EARP complexes
